Phenylalanine metabolism - Salinisphaera sp. LB1
KEGG pathway saln00360
Organism: Salinisphaera sp. LB1 (Prokaryotes > Bacteria > other Gammaproteobacteria > Salinisphaera)
The steps and any description are KEGG's general ones. This genome's genes are matched to them by orthology.
Class: Metabolism > Amino acid metabolism

Reactions
  trans-Cinnamate => cis-3-(3-Carboxyethenyl)-3,5-cyclohexadiene-1,2-diol. trans-Cinnamate + Oxygen + NADH + H+ <=> cis-3-(3-Carboxyethenyl)-3,5-cyclohexadiene-1,2-diol + NAD+ (R06783, EC 1.14.12.19). Catalysed by 3-phenylpropionate/trans-cinnamate dioxygenase ferredoxin component: SALB1_2874, SALB1_3716.
  Phenylpropanoate => cis-3-(Carboxy-ethyl)-3,5-cyclo-hexadiene-1,2-diol. Phenylpropanoate + Oxygen + NADH + H+ <=> cis-3-(Carboxy-ethyl)-3,5-cyclo-hexadiene-1,2-diol + NAD+ (R06782, EC 1.14.12.19). Catalysed by 3-phenylpropionate/trans-cinnamate dioxygenase ferredoxin component: SALB1_2874, SALB1_3716.
  Phenylpyruvate <=> L-Phenylalanine. L-Phenylalanine + 2-Oxoglutarate <=> Phenylpyruvate + L-Glutamate (R00694, EC 2.6.1.1, 2.6.1.9). Catalysed by aspartate aminotransferase: SALB1_1738; histidinol-phosphate aminotransferase: SALB1_3366.
  Phenylacetaldehyde <=> Phenylacetic acid. Phenylacetaldehyde + NAD+ + H2O <=> Phenylacetic acid + NADH + H+ (R02536, EC 1.2.1.39). Catalysed by phenylacetaldehyde dehydrogenase: SALB1_2595.
  2-Phenylacetamide => Phenylacetic acid. 2-Phenylacetamide + H2O <=> Phenylacetic acid + Ammonia (R02540, EC 3.5.1.4). Catalysed by amidase: SALB1_2714, SALB1_3592.
  L-Phenylalanine => 2-Phenylacetamide. L-Phenylalanine + Oxygen <=> 2-Phenylacetamide + CO2 (R00698, EC 1.11.1.21). Catalysed by catalase-peroxidase: SALB1_2725.
  Phenylethyl alcohol <=> Phenylacetaldehyde. Phenylethyl alcohol + NAD+ <=> Phenylacetaldehyde + NADH + H+ (R02611, EC 1.1.1.90). Catalysed by aryl-alcohol dehydrogenase: SALB1_1082.
